Organism: Lonicera japonica
Source: MapMan bin assignment (PLAZA 5.0)

TATA-box-binding protein (2):
Lj2A357G78, Lj1A1137T82

Factor (2):
Lj1C1079T5, Lj2C730T10

TFIIIb factor complex (2):
Lj7C613T17, Lj8C306T17

TFIIIc factor complex (7):
Lj4C178G3, Lj5C38T4, Lj7C292T8, Lj9A301T38, Lj9A422T76, Lj9C162G1, Lj9C173G0

TFIIIe factor complex (1):
Lj8P331T26

TFIIIf factor heterodimer (4):
Lj1A977G67, Lj5A533G14, Lj7A685G50, Lju926A2T24

Regulatory protein (1):
Lj6C749G10

MapMan bin: RNA biosynthesis > RNA polymerase III-dependent transcription
Identifier: 15.4
Parent bin: RNA biosynthesis
Child terms with annotated genes: RNA biosynthesis > RNA polymerase III-dependent transcription > TATA-box-binding protein (TBP) (2); RNA biosynthesis > RNA polymerase III-dependent transcription > transcription factor (TFIIIa) (2); RNA biosynthesis > RNA polymerase III-dependent transcription > TFIIIb transcription factor complex (2); RNA biosynthesis > RNA polymerase III-dependent transcription > TFIIIc transcription factor complex (7); RNA biosynthesis > RNA polymerase III-dependent transcription > TFIIIe transcription factor complex (1); RNA biosynthesis > RNA polymerase III-dependent transcription > TFIIIf transcription factor heterodimer (4); RNA biosynthesis > RNA polymerase III-dependent transcription > regulatory protein (MAF1) (1)
